# RNA biosynthesis > RNA polymerase II-dependent transcription > transcription co-activation > TFIId complex > component HAF/TAF1

Organism: Aegilops tauschii
Source: MapMan bin assignment (PLAZA 5.0)

Genes assigned to this bin (1):
- AET0Gv20022200

Identifier: 15.3.4.2.2
Parent bin: RNA biosynthesis > RNA polymerase II-dependent transcription > transcription co-activation > TFIId complex
